One subsystem of EMBL GEMs Salinivirga cyanobacteriivorans L21 Spi D4, a genome-scale metabolic model of Salinivirga cyanobacteriivorans L21 Spi D4: 46 reactions and 20 genes.
The model file names no subsystems; reactions are grouped by the subsystem or pathway that their identifiers have in BiGG, VMH, KEGG or MetaCyc, so a group may be only a fragment of its pathway.

- Butanoyl-CoA + FAD ⇌ Crotonoyl-CoA + FADH2 in the cytosol. Acyl-CoA dehydrogenase (butanoyl-CoA) (EC 1.3.99.3), encoded by WP_057952252.1 or WP_057953557.1 or WP_057953625.1.
- (S)-3-Hydroxybutanoyl-CoA ⇌ Crotonoyl-CoA + H2O in the cytosol. 3-hydroxyacyl-CoA dehydratase (3-hydroxybutanoyl-CoA) (EC 4.2.1.55), encoded by WP_057953531.1 or WP_057953628.1.
- FAD + Hexanoyl-CoA (n-C6:0CoA) ⇌ FADH2 + Trans-Hex-2-enoyl-CoA in the cytosol. Acyl-CoA dehydrogenase (hexanoyl-CoA) (EC 1.3.99.3), encoded by WP_057952252.1 or WP_057953557.1 or WP_057953625.1.
- (S)-3-Hydroxyhexanoyl-CoA ⇌ H2O + Trans-Hex-2-enoyl-CoA in the cytosol. 3-hydroxyacyl-CoA dehydratase (3-hydroxyhexanoyl-CoA) (EC 4.2.1.74), encoded by WP_057953531.1 or WP_057953628.1.
- FAD + Octanoyl-CoA (n-C8:0CoA) ⇌ FADH2 + Trans-Oct-2-enoyl-CoA in the cytosol. Acyl-CoA dehydrogenase (octanoyl-CoA) (EC 1.3.99.3), encoded by WP_057952252.1 or WP_057953625.1.
- (S)-3-Hydroxyoctanoyl-CoA ⇌ H2O + Trans-Oct-2-enoyl-CoA in the cytosol. 3-hydroxyacyl-CoA dehydratase (3-hydroxyoctanoyl-CoA) (EC 4.2.1.74), encoded by WP_057953531.1 or WP_057953628.1.
- Decanoyl-CoA (n-C10:0CoA) + FAD ⇌ Trans-Dec-2-enoyl-CoA + FADH2 in the cytosol. Acyl-CoA dehydrogenase (decanoyl-CoA) (EC 1.3.99.3), encoded by WP_057952252.1 or WP_057953625.1.
- (S)-3-Hydroxydecanoyl-CoA ⇌ Trans-Dec-2-enoyl-CoA + H2O in the cytosol. 3-hydroxyacyl-CoA dehydratase (3-hydroxydecanoyl-CoA) (EC 4.2.1.74), encoded by WP_057953531.1 or WP_057953628.1.
- Dodecanoyl-CoA (n-C12:0CoA) + FAD → Trans-Dodec-2-enoyl-CoA + FADH2 in the cytosol. Acyl-CoA dehydrogenase (dodecanoyl-CoA) (EC 1.3.99.3), encoded by WP_057952252.1 or WP_057953625.1.
- (S)-3-Hydroxydodecanoyl-CoA ⇌ Trans-Dodec-2-enoyl-CoA + H2O in the cytosol. 3-hydroxyacyl-CoA dehydratase (3-hydroxydodecanoyl-CoA) (EC 4.2.1.74), encoded by WP_057953531.1 or WP_057953628.1.
- FAD + Tetradecanoyl-CoA (n-C14:0CoA) ⇌ FADH2 + Trans-Tetradec-2-enoyl-CoA in the cytosol. Acyl-CoA dehydrogenase (tetradecanoyl-CoA) (EC 1.3.99.3), encoded by WP_057952252.1 or WP_057953625.1.
- Tetradecenoyl-CoA (n-C14:1CoA) ⇌ Trans-Tetradec-2-enoyl-CoA in the cytosol. 3-cis-2-trans-enoyl-CoA isomerase (EC 5.3.3.8), encoded by WP_057953531.1 or WP_057953628.1 or WP_057953899.1.
- (S)-3-Hydroxytetradecanoyl-CoA ⇌ H2O + Trans-Tetradec-2-enoyl-CoA in the cytosol. 3-hydroxyacyl-CoA dehydratase (3-hydroxytetradecanoyl-CoA) (EC 4.2.1.74), encoded by WP_057953531.1 or WP_057953628.1.
- FAD + Stearoyl-CoA (n-C18:0CoA) ⇌ FADH2 + Trans-Octadec-2-enoyl-CoA in the cytosol. Acyl-CoA dehydrogenase (octadecanoyl-CoA), encoded by WP_057952252.1 or WP_057953625.1.
- Octadecenoyl-CoA (n-C18:1CoA) ⇌ Trans-Octadec-2-enoyl-CoA in the cytosol. 3-cis-2-trans-enoyl-CoA isomerase (EC 5.3.3.8), encoded by WP_057953531.1 or WP_057953628.1 or WP_057953899.1.
- (S)-3-Hydroxyoctadecanoyl-CoA ⇌ H2O + Trans-Octadec-2-enoyl-CoA in the cytosol. 3-hydroxyacyl-CoA dehydratase (3-hydroxyoctadecanoyl-CoA) (EC 4.2.1.134), encoded by WP_057953531.1 or WP_057953628.1.
- Hexadecenoyl-CoA (n-C16:1CoA) ⇌ Trans-Hexadec-2-enoyl-CoA in the cytosol. 3-cis-2-trans-enoyl-CoA isomerase (EC 5.3.3.8), encoded by WP_057953531.1 or WP_057953628.1 or WP_057953899.1.
- FAD + Palmitoyl-CoA (n-C16:0CoA) ⇌ FADH2 + Trans-Hexadec-2-enoyl-CoA in the cytosol. Acyl-CoA dehydrogenase (hexadecanoyl-CoA) (EC 1.3.99.3), encoded by WP_057952252.1 or WP_057953625.1.
- (S)-3-Hydroxyhexadecanoyl-CoA ⇌ H2O + Trans-Hexadec-2-enoyl-CoA in the cytosol. 3-hydroxyacyl-CoA dehydratase (3-hydroxyhexadecanoyl-CoA) (EC 4.2.1.74), encoded by WP_057953531.1 or WP_057953628.1.
- 2 Acetyl-CoA ⇌ Acetoacetyl-CoA + CoA in the cytosol. Acetyl-CoA C-acetyltransferase (EC 2.3.1.9), encoded by WP_057953626.1 or WP_057954362.1.
- Acetoacetyl-CoA + H+ + NADH ⇌ (S)-3-Hydroxybutanoyl-CoA + NAD+ in the cytosol. 3-hydroxyacyl-CoA dehydrogenase (acetoacetyl-CoA) (EC 1.1.1.35), encoded by WP_057953892.1.
- (S)-3-Hydroxybutanoyl-CoA + NAD+ → Acetoacetyl-CoA + H+ + NADH in the cytosol. 3-hydroxyacyl-CoA dehydrogenase (acetoacetyl-CoA) (EC 1.1.1.35), encoded by WP_057953899.1.
- Acetyl-CoA + Butanoyl-CoA ⇌ 3-Oxohexanoyl-CoA + CoA in the cytosol. Acetyl-CoA C-acyltransferase (butanoyl-CoA) (r) (EC 2.3.1.9), encoded by WP_057954362.1.
- 3-Oxohexanoyl-CoA + H+ + NADH ⇌ (S)-3-Hydroxyhexanoyl-CoA + NAD+ in the cytosol. 3-hydroxyacyl-CoA dehydrogenase (3-oxohexanoyl-CoA) (EC 1.1.1.35), encoded by WP_057953627.1 or WP_057953892.1.
- (S)-3-Hydroxyhexanoyl-CoA + NAD+ → 3-Oxohexanoyl-CoA + H+ + NADH in the cytosol. 3-hydroxyacyl-CoA dehydrogenase (3-oxohexanoyl-CoA) (EC 1.1.1.35), encoded by WP_057953899.1.
- 3-Oxooctadecanoyl-CoA + CoA ⇌ Acetyl-CoA + Palmitoyl-CoA (n-C16:0CoA) in the cytosol. Acetyl-CoA acyltransferase (hexadecanoyl-CoA), (r), no gene assigned.
- Acetyl-CoA + ATP + Bicarbonate → ADP + H+ + Malonyl-CoA + Phosphate in the cytosol. Acetyl-CoA carboxylase (EC 6.4.1.2), encoded by WP_057954441.1 and WP_057954774.1.
- Acyl carrier protein + Malonyl-CoA ⇌ CoA + Malonyl-[acyl-carrier protein] in the cytosol. Malonyl-CoA-ACP transacylase (EC 2.3.1.86), encoded by WP_057954096.1.
- Acetyl-ACP + H+ + Malonyl-[acyl-carrier protein] → Acyl carrier protein + Acetoacetyl-ACP + CO2 in the cytosol. Beta-ketoacyl-ACP synthase (EC 2.3.1.86), encoded by WP_057953121.1 or WP_057953440.1 or WP_057954364.1 or WP_057954366.1.
- Acyl carrier protein + Acetyl-CoA ⇌ Acetyl-ACP + CoA in the cytosol. Acetyl-CoA ACP transacylase (EC 2.3.1.86), encoded by WP_057952637.1 or WP_057953121.1 or WP_057953440.1 or WP_057954214.1 or WP_057954364.1.
- Acetyl-CoA + H+ + Malonyl-[acyl-carrier protein] → Acetoacetyl-ACP + CO2 + CoA in the cytosol. Beta-ketoacyl-ACP synthase (2) (EC 2.3.1.180), encoded by WP_057953121.1 or WP_057953440.1 or WP_057954214.1 or WP_057954364.1.
- H+ + Malonyl-[acyl-carrier protein] → Acetyl-ACP + CO2 in the cytosol. Malonyl-ACP decarboxylase (EC 4.1.1.87), encoded by WP_057953121.1 or WP_057953440.1 or WP_057954364.1.
- H2O + 0.02 CDPdiacylglycerol (E coli) → CMP + 2 H+ + 0.02 Phosphatidate (E.coli) in the cytosol. CDP-Diacylglycerol pyrophostatase (Ecoli), no gene assigned.
- CTP + H+ + 0.02 Phosphatidate (E.coli) ⇌ Diphosphate + 0.02 CDPdiacylglycerol (E coli) in the cytosol. CDP-Diacylglycerol synthetase (Ecoli), encoded by WP_057952454.1.
- 3-Oxooctanoyl-CoA + H+ + NADH ⇌ (S)-3-Hydroxyoctanoyl-CoA + NAD+ in the cytosol. 3-hydroxyacyl-CoA dehydrogenase (3-oxooctanoyl-CoA) (EC 1.1.1.35), encoded by WP_057953627.1 or WP_057953892.1.
- (S)-3-Hydroxyoctanoyl-CoA + NAD+ → 3-Oxooctanoyl-CoA + H+ + NADH in the cytosol. 3-hydroxyacyl-CoA dehydrogenase (3-oxooctanoyl-CoA) (EC 1.1.1.35), encoded by WP_057953899.1.
- 3-Oxodecanoyl-CoA + H+ + NADH ⇌ (S)-3-Hydroxydecanoyl-CoA + NAD+ in the cytosol. 3-hydroxyacyl-CoA dehydrogenase (3-oxodecanoyl-CoA) (EC 1.1.1.35), encoded by WP_057953627.1 or WP_057953892.1.
- (S)-3-Hydroxydecanoyl-CoA + NAD+ → 3-Oxodecanoyl-CoA + H+ + NADH in the cytosol. 3-hydroxyacyl-CoA dehydrogenase (3-oxodecanoyl-CoA) (EC 1.1.1.35), encoded by WP_057953899.1.
- 3-Oxododecanoyl-CoA + H+ + NADH ⇌ (S)-3-Hydroxydodecanoyl-CoA + NAD+ in the cytosol. 3-hydroxyacyl-CoA dehydrogenase (3-oxododecanoyl-CoA) (EC 1.1.1.35), encoded by WP_057953627.1 or WP_057953892.1.
- (S)-3-Hydroxydodecanoyl-CoA + NAD+ → 3-Oxododecanoyl-CoA + H+ + NADH in the cytosol. 3-hydroxyacyl-CoA dehydrogenase (3-oxododecanoyl-CoA) (EC 1.1.1.35), encoded by WP_057953899.1.
- 3-Oxotetradecanoyl-CoA + H+ + NADH ⇌ (S)-3-Hydroxytetradecanoyl-CoA + NAD+ in the cytosol. 3-hydroxyacyl-CoA dehydrogenase (3-oxotetradecanoyl-CoA) (EC 1.1.1.35), encoded by WP_057953627.1 or WP_057953892.1.
- (S)-3-Hydroxytetradecanoyl-CoA + NAD+ → 3-Oxotetradecanoyl-CoA + H+ + NADH in the cytosol. 3-hydroxyacyl-CoA dehydrogenase (3-oxotetradecanoyl-CoA) (EC 1.1.1.35), encoded by WP_057953899.1.
- 3-Oxohexadecanoyl-CoA + H+ + NADH ⇌ (S)-3-Hydroxyhexadecanoyl-CoA + NAD+ in the cytosol. 3-hydroxyacyl-CoA dehydrogenase (3-oxohexadecanoyl-CoA) (EC 1.1.1.35), encoded by WP_057953627.1 or WP_057953892.1.
- (S)-3-Hydroxyhexadecanoyl-CoA + NAD+ → 3-Oxohexadecanoyl-CoA + H+ + NADH in the cytosol. 3-hydroxyacyl-CoA dehydrogenase (3-oxohexadecanoyl-CoA) (EC 1.1.1.35), encoded by WP_057953899.1.
- 3-Oxooctadecanoyl-CoA + H+ + NADH ⇌ (S)-3-Hydroxyoctadecanoyl-CoA + NAD+ in the cytosol. 3-hydroxyacyl-CoA dehydrogenase (3-oxooctadecanoyl-CoA), peroxisomal (EC 1.1.1.35), encoded by WP_057953892.1.
- (S)-3-Hydroxyoctadecanoyl-CoA + NAD+ → 3-Oxooctadecanoyl-CoA + H+ + NADH in the cytosol. 3-hydroxyacyl-CoA dehydrogenase (3-oxooctadecanoyl-CoA) (EC 1.1.1.35), encoded by WP_057953899.1.

Genes: WP_057953626.1, WP_057954362.1, WP_057954441.1, WP_057954774.1, WP_057952252.1, WP_057953557.1, WP_057953625.1, WP_057952637.1, WP_057953121.1, WP_057953440.1, WP_057954214.1, WP_057954364.1, WP_057953531.1, WP_057953628.1, WP_057953899.1, WP_057952454.1, WP_057953892.1, WP_057953627.1, WP_057954366.1, WP_057954096.1

Subsystem: Membrane Lipid Metabolism